A KEGG organism pathway
Organism: Ricinus communis (castor bean) (Eukaryotes > Plants > Eudicots > Spurge family)
Derived from the reference map by orthology, which does not show that the pathway is active here.

Reaction sequence 1
(1) L-Glutamate => 4-Aminobutanoate. L-Glutamate <=> 4-Aminobutanoate + CO2 (R00261, EC 4.1.1.15). Catalysed by glutamate decarboxylase: 8258740, 8258742, 8289124.
(2) 4-Aminobutanoate <=> Succinate semialdehyde. 4-Aminobutanoate + Pyruvate <=> Succinate semialdehyde + L-Alanine (R10178, EC 2.6.1.96). Catalysed by 4-aminobutyrate---pyruvate transaminase: 8264914.
(3) Succinate semialdehyde => Succinate. Succinate semialdehyde + NAD+ + H2O <=> Succinate + NADH + H+ (R00713, EC 1.2.1.24). Catalysed by succinate-semialdehyde dehydrogenase, mitochondrial: 8279668.

Further reactions
L-Glutamate <=> Ammonia + 2-Oxoglutarate. L-Glutamate + NAD+ + H2O <=> 2-Oxoglutarate + Ammonia + NADH + H+ (R00243, EC 1.4.1.3). Catalysed by glutamate dehydrogenase (NAD(P)+): 8276507, 8283231, 8289684.
L-Glutamine + 2-Oxoglutarate => L-Glutamate. 2 L-Glutamate + NAD+ <=> L-Glutamine + 2-Oxoglutarate + NADH + H+ (R00093, EC 1.4.1.14). Catalysed by glutamate synthase (NADH): 8274353.
L-Glutamate <=> Ammonia + 2-Oxoglutarate. L-Glutamate + NADP+ + H2O <=> 2-Oxoglutarate + Ammonia + NADPH + H+ (R00248, EC 1.4.1.3, 1.4.1.4). Catalysed by glutamate dehydrogenase (NAD(P)+): 8276507, 8283231, 8289684; glutamate dehydrogenase (NADP+): 8281566.
L-Glutamate => L-Glutamine. ATP + L-Glutamate + Ammonia <=> ADP + Orthophosphate + L-Glutamine (R00253, EC 6.3.1.2). Catalysed by glutamine synthetase: 8261490, 8281440.
L-Glutamine => Ammonia + L-Glutamate. L-Glutamine + H2O <=> L-Glutamate + Ammonia (R00256, EC 6.3.5.5). Catalysed by carbamoyl-phosphate synthase large subunit: 8285997; carbamoyl-phosphate synthase small subunit: 8262697.
L-Glutamine => Carbamoyl phosphate. 2 ATP + L-Glutamine + HCO3- + H2O <=> 2 ADP + Orthophosphate + L-Glutamate + Carbamoyl phosphate (R00575, EC 6.3.5.5). Catalysed by carbamoyl-phosphate synthase large subunit: 8285997; carbamoyl-phosphate synthase small subunit: 8262697.
2-Oxoglutaramate => 2-Oxoglutarate. 2-Oxoglutaramate + H2O <=> 2-Oxoglutarate + Ammonia (R00269, EC 3.5.1.3). Catalysed by omega-amidase: 8258563.
L-Glutamine => D-Glucosamine 6-phosphate. L-Glutamine + D-Fructose 6-phosphate <=> L-Glutamate + D-Glucosamine 6-phosphate (R00768, EC 2.6.1.16). Catalysed by glutamine---fructose-6-phosphate transaminase (isomerizing): 8274271.
L-Glutamine => 5-Phosphoribosylamine. 5-Phosphoribosylamine + Diphosphate + L-Glutamate <=> L-Glutamine + 5-Phospho-alpha-D-ribose 1-diphosphate + H2O (R01072, EC 2.4.2.14). Catalysed by amidophosphoribosyltransferase: 8284389.
(S)-1-Pyrroline-5-carboxylate <=> L-Glutamate. (S)-1-Pyrroline-5-carboxylate + NAD+ + 2 H2O <=> L-Glutamate + NADH + H+ (R00707, EC 1.2.1.88). Catalysed by 1-pyrroline-5-carboxylate dehydrogenase: 8277377.
(S)-1-Pyrroline-5-carboxylate <=> L-Glutamate. (S)-1-Pyrroline-5-carboxylate + NADP+ + 2 H2O <=> L-Glutamate + NADPH + H+ (R00708, EC 1.2.1.88). Catalysed by 1-pyrroline-5-carboxylate dehydrogenase: 8277377.
L-Alanine <=> Pyruvate. L-Alanine + 2-Oxoglutarate <=> Pyruvate + L-Glutamate (R00258, EC 2.6.1.2). Catalysed by alanine transaminase: 8276551; glutamate--glyoxylate aminotransferase: 8273496.
L-Alanine => Pyruvate. L-Alanine + Glyoxylate <=> Pyruvate + Glycine (R00369, EC 2.6.1.44). Catalysed by alanine-glyoxylate transaminase / (R)-3-amino-2-methylpropionate-pyruvate transaminase: 8269354; alanine-glyoxylate transaminase / serine-glyoxylate transaminase / serine-pyruvate transaminase: 8286122; glutamate--glyoxylate aminotransferase: 8273496.
2-Oxosuccinamate => Oxaloacetate. 2-Oxosuccinamate + H2O <=> Oxaloacetate + Ammonia (R00348, EC 3.5.1.3). Catalysed by omega-amidase: 8258563.
L-Aspartate <=> Oxaloacetate. L-Aspartate + 2-Oxoglutarate <=> Oxaloacetate + L-Glutamate (R00355, EC 2.6.1.1). Catalysed by aspartate aminotransferase, chloroplastic: 8274213; aspartate aminotransferase, cytoplasmic: 8268349, 8271205, 8271206; aspartate aminotransferase, mitochondrial: 8269363, 8271160.
L-Aspartate => Oxaloacetate. L-Aspartate + H2O + Oxygen <=> Oxaloacetate + Ammonia + Hydrogen peroxide (R00357, EC 1.4.3.16). Catalysed by L-aspartate oxidase: 8271331.
L-Asparagine => L-Aspartate. L-Asparagine + H2O <=> L-Aspartate + Ammonia (R00485, EC 3.5.1.1). Catalysed by L-asparaginase / beta-aspartyl-peptidase: 8264685, 8288555.
L-Aspartate <=> L-Asparagine. ATP + L-Aspartate + L-Glutamine + H2O <=> AMP + Diphosphate + L-Asparagine + L-Glutamate (R00578, EC 6.3.5.4). Catalysed by asparagine synthase (glutamine-hydrolysing): 8269062, 8278939.
L-Aspartate => N6-(1,2-Dicarboxyethyl)-AMP. GTP + IMP + L-Aspartate <=> GDP + Orthophosphate + N6-(1,2-Dicarboxyethyl)-AMP (R01135, EC 6.3.4.4). Catalysed by adenylosuccinate synthase: 8278953.
N6-(1,2-Dicarboxyethyl)-AMP => Fumarate. N6-(1,2-Dicarboxyethyl)-AMP <=> Fumarate + AMP (R01083, EC 4.3.2.2). Catalysed by adenylosuccinate lyase: 8287266.
L-Aspartate => N-Carbamoyl-L-aspartate. Carbamoyl phosphate + L-Aspartate <=> Orthophosphate + N-Carbamoyl-L-aspartate (R01397, EC 2.1.3.2). Catalysed by aspartate carbamoyltransferase catalytic subunit: 8287625.
L-Aspartate => N-(L-Arginino)succinate. ATP + L-Citrulline + L-Aspartate <=> AMP + Diphosphate + N-(L-Arginino)succinate (R01954, EC 6.3.4.5). Catalysed by argininosuccinate synthase: 8262817, 8263726.
N-(L-Arginino)succinate => Fumarate. N-(L-Arginino)succinate <=> Fumarate + L-Arginine (R01086, EC 4.3.2.1). Catalysed by argininosuccinate lyase: 8268419.

Compounds on the reference map, across all species
Ammonia; Pyruvate; L-Glutamate; 2-Oxoglutarate; Oxaloacetate; L-Alanine; Succinate; L-Aspartate; L-Glutamine; Fumarate; L-Asparagine; Citrate; Carbamoyl phosphate; Succinate semialdehyde; 4-Aminobutanoate; D-Glucosamine 6-phosphate; D-Aspartate; N-Carbamoyl-L-aspartate; 2-Oxoglutaramate; N-Acetyl-L-aspartate; 2-Oxosuccinamate; 5-Phosphoribosylamine; N-(L-Arginino)succinate; N6-(1,2-Dicarboxyethyl)-AMP; (S)-1-Pyrroline-5-carboxylate; N-Acetylaspartylglutamate; beta-Citryl-L-glutamate; N-Acetylaspartylglutamylglutamate

The pathway described above: Alanine, aspartate and glutamate metabolism - Ricinus communis (castor bean)
KEGG pathway rcu00250
Class: Metabolism > Amino acid metabolism

Modules complete in this genome
GABA (gamma-Aminobutyrate) shunt (M00027)

Related pathways
Glycolysis / Gluconeogenesis; Citrate cycle (TCA cycle); Arginine biosynthesis; Purine metabolism; Pyrimidine metabolism; Glycine, serine and threonine metabolism; Monobactam biosynthesis; Lysine biosynthesis; Arginine and proline metabolism; Histidine metabolism; beta-Alanine metabolism; Cyanoamino acid metabolism; D-Amino acid metabolism; Glutathione metabolism; Amino sugar and nucleotide sugar metabolism; Pyruvate metabolism; Glyoxylate and dicarboxylate metabolism; Butanoate metabolism; C5-Branched dibasic acid metabolism; Nicotinate and nicotinamide metabolism; Pantothenate and CoA biosynthesis; Porphyrin metabolism; Nitrogen metabolism
